NAD(+) biosynthesis in Zafaria cholistanensis

Class: Cofactor biosynthesis. Proteins placed by automatic annotation (unreviewed entries).

Sub-pathway: iminoaspartate from L-aspartate (oxidase route)
Step 1 of 1: L-aspartate oxidase (EC 1.4.3.16). Genes: NCCP1664_03550 (A0A5A7NPY5)
  L-aspartate + O2 = iminosuccinate + H2O2 [RHEA:25876]

Sub-pathway: nicotinate D-ribonucleotide from nicotinate
Step 1 of 1: nicotinate phosphoribosyltransferase (EC 6.3.4.21). Genes: NCCP1664_26590 (A0A5A7NTG1)
  5-phospho-alpha-D-ribose 1-diphosphate + nicotinate + ATP + H2O = nicotinate beta-D-ribonucleotide + ADP + phosphate + diphosphate [RHEA:36163]

Sub-pathway: quinolinate from iminoaspartate
Step 1 of 1: quinolinate synthase (EC 2.5.1.72). Genes: nadA (NCCP1664_03540, A0A5A7NP85)
  iminosuccinate + dihydroxyacetone phosphate = quinolinate + phosphate + 2 H2O + H(+) [RHEA:25888]

Sub-pathway: nicotinate D-ribonucleotide from quinolinate
Step 1 of 1: nicotinate-nucleotide diphosphorylase (carboxylating) (EC 2.4.2.19). Genes: NCCP1664_03560 (A0A5A7NMS9)
  nicotinate beta-D-ribonucleotide + CO2 + diphosphate = quinolinate + 5-phospho-alpha-D-ribose 1-diphosphate + 2 H(+) [RHEA:12733]

Sub-pathway: deamido-NAD(+) from nicotinate D-ribonucleotide
Step 1 of 1: nicotinate-nucleotide adenylyltransferase (EC 2.7.7.18). Genes: nadD (NCCP1664_29190, A0A5A7NU72)
  nicotinate beta-D-ribonucleotide + ATP + H(+) = deamido-NAD(+) + diphosphate [RHEA:22860]

Sub-pathway: NAD(+) from deamido-NAD(+) (ammonia route)
Step 1 of 1: NAD(+) synthase (EC 6.3.1.5). Genes: nadE (NCCP1664_26240, A0A5A7NTP0)
  deamido-NAD(+) + NH4(+) + ATP = AMP + diphosphate + NAD(+) + H(+) [RHEA:21188]
